Pentose and glucuronate interconversions - Corynebacterium aquatimens
KEGG pathway caqm00040
Organism: Corynebacterium aquatimens (Prokaryotes > Bacteria > Actinomycetota > Corynebacterium)
Genes are placed on KEGG's reference pathway by orthology. The organism may not use every step.
Class: Metabolism > Carbohydrate metabolism

[Reactions]
UDP-glucose <=> UDP-glucuronate. UDP-glucose + H2O + 2 NAD+ <=> UDP-glucuronate + 2 NADH + 2 H+ (R00286, EC 1.1.1.22). Catalysed by UDPglucose 6-dehydrogenase: tuaD (CAQUA_10535).
D-Xylulose <=> D-Xylulose 5-phosphate. ATP + D-Xylulose <=> ADP + D-Xylulose 5-phosphate (R01639, EC 2.7.1.17). Catalysed by xylulokinase: xylB (CAQUA_03525).
D-Glucose 1-phosphate => UDP-glucose. UTP + D-Glucose 1-phosphate <=> Diphosphate + UDP-glucose (R00289, EC 2.7.7.9). Catalysed by UTP--glucose-1-phosphate uridylyltransferase: gtaB (CAQUA_08080).
D-Ribulose 5-phosphate <=> D-Xylulose 5-phosphate (R01529, EC 5.1.3.1). Catalysed by ribulose-phosphate 3-epimerase: rpe (CAQUA_05395).
